Organism: Staphylococcus saccharolyticus. Proteins placed by automatic annotation (unreviewed entries).

Sub-pathway: UMP from uracil
Step 1 of 1: uracil phosphoribosyltransferase (EC 2.4.2.9). Genes: upp (NCTC11807_00964, A0A380H4C3)
  UMP + diphosphate = 5-phospho-alpha-D-ribose 1-diphosphate + uracil [RHEA:13017]

Sub-pathway: UMP from uridine
Step 1 of 1: uridine/cytidine kinase (EC 2.7.1.48). Genes: udk (NCTC11807_01417, A0A380H2T1)
  uridine + ATP = UMP + ADP + H(+) [RHEA:16825]
  cytidine + ATP = CMP + ADP + H(+) [RHEA:24674]

Pathway: UMP biosynthesis via salvage pathway (pyrimidine metabolism) in Staphylococcus saccharolyticus.
